Pathway: Fatty acid degradation - Microbulbifer pacificus
KEGG pathway mpaf00071
Organism: Microbulbifer pacificus (Prokaryotes > Bacteria > other Gammaproteobacteria > Microbulbifer)
Derived from the reference map by orthology, which does not show that the pathway is active here.
Class: Metabolism > Lipid metabolism

## beta-Oxidation (module M00087, complete in this genome)
(1) Palmitoyl-CoA => trans-Hexadec-2-enoyl-CoA. Palmitoyl-CoA + FAD <=> trans-Hexadec-2-enoyl-CoA + FADH2 (R01279, EC 1.3.8.7, 1.3.8.8, 1.3.99.-). Catalysed by acyl-CoA dehydrogenase: R5R33_15835, R5R33_16370; long-chain-acyl-CoA dehydrogenase: R5R33_11800, R5R33_16275, R5R33_16300, R5R33_16340; acyl-CoA dehydrogenase: R5R33_00635.
(2) trans-Hexadec-2-enoyl-CoA <=> (S)-3-Hydroxyhexadecanoyl-CoA. (S)-3-Hydroxyhexadecanoyl-CoA <=> trans-Hexadec-2-enoyl-CoA + H2O (R04738, EC 4.2.1.17). Catalysed by 3-hydroxyacyl-CoA dehydrogenase / enoyl-CoA hydratase / 3-hydroxybutyryl-CoA epimerase: R5R33_16335; 3-hydroxyacyl-CoA dehydrogenase / enoyl-CoA hydratase / 3-hydroxybutyryl-CoA epimerase / enoyl-CoA isomerase: fadB (R5R33_16740).
(3) (S)-3-Hydroxyhexadecanoyl-CoA <=> 3-Oxopalmitoyl-CoA. (S)-3-Hydroxyhexadecanoyl-CoA + NAD+ <=> 3-Oxopalmitoyl-CoA + NADH + H+ (R04737, EC 1.1.1.35). Catalysed by 3-hydroxyacyl-CoA dehydrogenase / enoyl-CoA hydratase / 3-hydroxybutyryl-CoA epimerase: R5R33_16335; 3-hydroxyacyl-CoA dehydrogenase / enoyl-CoA hydratase / 3-hydroxybutyryl-CoA epimerase / enoyl-CoA isomerase: fadB.
(4) 3-Oxopalmitoyl-CoA <=> Tetradecanoyl-CoA + Acetyl-CoA. Tetradecanoyl-CoA + Acetyl-CoA <=> CoA + 3-Oxopalmitoyl-CoA (R03991, EC 2.3.1.16). Catalysed by acetyl-CoA acyltransferase: fadA (R5R33_16745), R5R33_17560.
(5) Tetradecanoyl-CoA => trans-Tetradec-2-enoyl-CoA. Tetradecanoyl-CoA + FAD <=> trans-Tetradec-2-enoyl-CoA + FADH2 (R03990, EC 1.3.8.7, 1.3.8.8, 1.3.99.-). Catalysed by acyl-CoA dehydrogenase: R5R33_15835, R5R33_16370; long-chain-acyl-CoA dehydrogenase: R5R33_11800, R5R33_16275, R5R33_16300, R5R33_16340; acyl-CoA dehydrogenase: R5R33_00635.
(6) trans-Tetradec-2-enoyl-CoA <=> (S)-3-Hydroxytetradecanoyl-CoA. (S)-3-Hydroxytetradecanoyl-CoA <=> trans-Tetradec-2-enoyl-CoA + H2O (R04740, EC 4.2.1.17). Catalysed by 3-hydroxyacyl-CoA dehydrogenase / enoyl-CoA hydratase / 3-hydroxybutyryl-CoA epimerase: R5R33_16335; 3-hydroxyacyl-CoA dehydrogenase / enoyl-CoA hydratase / 3-hydroxybutyryl-CoA epimerase / enoyl-CoA isomerase: fadB.
(7) (S)-3-Hydroxytetradecanoyl-CoA <=> 3-Oxotetradecanoyl-CoA. (S)-3-Hydroxytetradecanoyl-CoA + NAD+ <=> 3-Oxotetradecanoyl-CoA + NADH (R04739, EC 1.1.1.35). Catalysed by 3-hydroxyacyl-CoA dehydrogenase / enoyl-CoA hydratase / 3-hydroxybutyryl-CoA epimerase: R5R33_16335; 3-hydroxyacyl-CoA dehydrogenase / enoyl-CoA hydratase / 3-hydroxybutyryl-CoA epimerase / enoyl-CoA isomerase: fadB.
(8) 3-Oxotetradecanoyl-CoA <=> Lauroyl-CoA + Acetyl-CoA. Lauroyl-CoA + Acetyl-CoA <=> CoA + 3-Oxotetradecanoyl-CoA (R03858, EC 2.3.1.16). Catalysed by acetyl-CoA acyltransferase: fadA, R5R33_17560.
(9) Lauroyl-CoA => 2-trans-Dodecenoyl-CoA. Lauroyl-CoA + FAD <=> 2-trans-Dodecenoyl-CoA + FADH2 (R03857, EC 1.3.8.7, 1.3.8.8, 1.3.99.-). Catalysed by acyl-CoA dehydrogenase: R5R33_15835, R5R33_16370; long-chain-acyl-CoA dehydrogenase: R5R33_11800, R5R33_16275, R5R33_16300, R5R33_16340; acyl-CoA dehydrogenase: R5R33_00635.
(10) 2-trans-Dodecenoyl-CoA <=> (S)-3-Hydroxydodecanoyl-CoA. (S)-3-Hydroxydodecanoyl-CoA <=> 2-trans-Dodecenoyl-CoA + H2O (R04170, EC 4.2.1.17). Catalysed by 3-hydroxyacyl-CoA dehydrogenase / enoyl-CoA hydratase / 3-hydroxybutyryl-CoA epimerase: R5R33_16335; 3-hydroxyacyl-CoA dehydrogenase / enoyl-CoA hydratase / 3-hydroxybutyryl-CoA epimerase / enoyl-CoA isomerase: fadB.
(11) (S)-3-Hydroxydodecanoyl-CoA <=> 3-Oxododecanoyl-CoA. (S)-3-Hydroxydodecanoyl-CoA + NAD+ <=> 3-Oxododecanoyl-CoA + NADH + H+ (R04741, EC 1.1.1.35). Catalysed by 3-hydroxyacyl-CoA dehydrogenase / enoyl-CoA hydratase / 3-hydroxybutyryl-CoA epimerase: R5R33_16335; 3-hydroxyacyl-CoA dehydrogenase / enoyl-CoA hydratase / 3-hydroxybutyryl-CoA epimerase / enoyl-CoA isomerase: fadB.
(12) 3-Oxododecanoyl-CoA <=> Decanoyl-CoA + Acetyl-CoA. Decanoyl-CoA + Acetyl-CoA <=> CoA + 3-Oxododecanoyl-CoA (R04742, EC 2.3.1.16). Catalysed by acetyl-CoA acyltransferase: fadA, R5R33_17560.
(13) Decanoyl-CoA => trans-Dec-2-enoyl-CoA. Decanoyl-CoA + FAD <=> trans-Dec-2-enoyl-CoA + FADH2 (R04754, EC 1.3.8.7, 1.3.8.8, 1.3.99.-). Catalysed by acyl-CoA dehydrogenase: R5R33_15835, R5R33_16370; long-chain-acyl-CoA dehydrogenase: R5R33_11800, R5R33_16275, R5R33_16300, R5R33_16340; acyl-CoA dehydrogenase: R5R33_00635.
(14) trans-Dec-2-enoyl-CoA <=> (S)-Hydroxydecanoyl-CoA. (S)-Hydroxydecanoyl-CoA <=> trans-Dec-2-enoyl-CoA + H2O (R04744, EC 4.2.1.17). Catalysed by 3-hydroxyacyl-CoA dehydrogenase / enoyl-CoA hydratase / 3-hydroxybutyryl-CoA epimerase: R5R33_16335; 3-hydroxyacyl-CoA dehydrogenase / enoyl-CoA hydratase / 3-hydroxybutyryl-CoA epimerase / enoyl-CoA isomerase: fadB.
(15) (S)-Hydroxydecanoyl-CoA <=> 3-Oxodecanoyl-CoA. Reaction R04743. No gene is listed for this step.
(16) 3-Oxodecanoyl-CoA <=> Octanoyl-CoA + Acetyl-CoA. Octanoyl-CoA + Acetyl-CoA <=> CoA + 3-Oxodecanoyl-CoA (R03778, EC 2.3.1.16). Catalysed by acetyl-CoA acyltransferase: fadA, R5R33_17560.
(17) Octanoyl-CoA => trans-Oct-2-enoyl-CoA. Octanoyl-CoA + FAD <=> trans-Oct-2-enoyl-CoA + FADH2 (R03777, EC 1.3.8.7, 1.3.8.8, 1.3.99.-). Catalysed by acyl-CoA dehydrogenase: R5R33_15835, R5R33_16370; long-chain-acyl-CoA dehydrogenase: R5R33_11800, R5R33_16275, R5R33_16300, R5R33_16340; acyl-CoA dehydrogenase: R5R33_00635.
(18) trans-Oct-2-enoyl-CoA <=> (S)-3-Hydroxyoctanoyl-CoA. (S)-3-Hydroxyoctanoyl-CoA <=> trans-Oct-2-enoyl-CoA + H2O (R04746, EC 4.2.1.17). Catalysed by 3-hydroxyacyl-CoA dehydrogenase / enoyl-CoA hydratase / 3-hydroxybutyryl-CoA epimerase: R5R33_16335; 3-hydroxyacyl-CoA dehydrogenase / enoyl-CoA hydratase / 3-hydroxybutyryl-CoA epimerase / enoyl-CoA isomerase: fadB.
(19) (S)-3-Hydroxyoctanoyl-CoA <=> 3-Oxooctanoyl-CoA. (S)-3-Hydroxyoctanoyl-CoA + NAD+ <=> 3-Oxooctanoyl-CoA + NADH + H+ (R04745, EC 1.1.1.35). Catalysed by 3-hydroxyacyl-CoA dehydrogenase / enoyl-CoA hydratase / 3-hydroxybutyryl-CoA epimerase: R5R33_16335; 3-hydroxyacyl-CoA dehydrogenase / enoyl-CoA hydratase / 3-hydroxybutyryl-CoA epimerase / enoyl-CoA isomerase: fadB.
(20) 3-Oxooctanoyl-CoA <=> Hexanoyl-CoA + Acetyl-CoA. Hexanoyl-CoA + Acetyl-CoA <=> CoA + 3-Oxooctanoyl-CoA (R04747, EC 2.3.1.16). Catalysed by acetyl-CoA acyltransferase: fadA, R5R33_17560.
(21) Hexanoyl-CoA => trans-Hex-2-enoyl-CoA. Hexanoyl-CoA + FAD <=> trans-Hex-2-enoyl-CoA + FADH2 (R04751, EC 1.3.8.7, 1.3.8.8, 1.3.99.-). Catalysed by acyl-CoA dehydrogenase: R5R33_15835, R5R33_16370; long-chain-acyl-CoA dehydrogenase: R5R33_11800, R5R33_16275, R5R33_16300, R5R33_16340; acyl-CoA dehydrogenase: R5R33_00635.
(22) trans-Hex-2-enoyl-CoA <=> (S)-Hydroxyhexanoyl-CoA. (S)-Hydroxyhexanoyl-CoA <=> trans-Hex-2-enoyl-CoA + H2O (R04749, EC 4.2.1.17). Catalysed by 3-hydroxyacyl-CoA dehydrogenase / enoyl-CoA hydratase / 3-hydroxybutyryl-CoA epimerase: R5R33_16335; 3-hydroxyacyl-CoA dehydrogenase / enoyl-CoA hydratase / 3-hydroxybutyryl-CoA epimerase / enoyl-CoA isomerase: fadB.
(23) (S)-Hydroxyhexanoyl-CoA <=> 3-Oxohexanoyl-CoA. (S)-Hydroxyhexanoyl-CoA + NAD+ <=> 3-Oxohexanoyl-CoA + NADH + H+ (R04748, EC 1.1.1.35). Catalysed by 3-hydroxyacyl-CoA dehydrogenase / enoyl-CoA hydratase / 3-hydroxybutyryl-CoA epimerase: R5R33_16335; 3-hydroxyacyl-CoA dehydrogenase / enoyl-CoA hydratase / 3-hydroxybutyryl-CoA epimerase / enoyl-CoA isomerase: fadB.
(24) 3-Oxohexanoyl-CoA <=> Butanoyl-CoA + Acetyl-CoA. Acetyl-CoA + Butanoyl-CoA <=> CoA + 3-Oxohexanoyl-CoA (R01177, EC 2.3.1.16, 2.3.1.9). Catalysed by acetyl-CoA C-acetyltransferase: R5R33_04800, R5R33_15865, R5R33_16330; acetyl-CoA acyltransferase: fadA, R5R33_17560.
(25) Butanoyl-CoA => Crotonoyl-CoA. Butanoyl-CoA + FAD <=> FADH2 + Crotonoyl-CoA (R01175, EC 1.3.8.7, 1.3.99.-). Catalysed by acyl-CoA dehydrogenase: R5R33_15835, R5R33_16370; acyl-CoA dehydrogenase: R5R33_00635.
(26) Crotonoyl-CoA <=> (S)-3-Hydroxybutanoyl-CoA. (S)-3-Hydroxybutanoyl-CoA <=> Crotonoyl-CoA + H2O (R03026, EC 4.2.1.17). Catalysed by 3-hydroxyacyl-CoA dehydrogenase / enoyl-CoA hydratase / 3-hydroxybutyryl-CoA epimerase: R5R33_16335; 3-hydroxyacyl-CoA dehydrogenase / enoyl-CoA hydratase / 3-hydroxybutyryl-CoA epimerase / enoyl-CoA isomerase: fadB.
(27) (S)-3-Hydroxybutanoyl-CoA <=> Acetoacetyl-CoA. (S)-3-Hydroxybutanoyl-CoA + NAD+ <=> Acetoacetyl-CoA + NADH + H+ (R01975, EC 1.1.1.35). Catalysed by 3-hydroxyacyl-CoA dehydrogenase / enoyl-CoA hydratase / 3-hydroxybutyryl-CoA epimerase: R5R33_16335; 3-hydroxyacyl-CoA dehydrogenase / enoyl-CoA hydratase / 3-hydroxybutyryl-CoA epimerase / enoyl-CoA isomerase: fadB.
(28) Acetoacetyl-CoA <=> Acetyl-CoA. 2 Acetyl-CoA <=> CoA + Acetoacetyl-CoA (R00238, EC 2.3.1.16, 2.3.1.9). Catalysed by acetyl-CoA C-acetyltransferase: R5R33_04800, R5R33_15865, R5R33_16330; acetyl-CoA acyltransferase: fadA, R5R33_17560.

## Further reactions
  Hexadecanoic acid <=> Palmitoyl-CoA. ATP + Hexadecanoic acid + CoA <=> AMP + Palmitoyl-CoA + Diphosphate (R01280, EC 6.2.1.3). Catalysed by long-chain-fatty-acid---CoA ligase: R5R33_15690, R5R33_16305, R5R33_16575.
  (S)-3-Hydroxybutanoyl-CoA <=> (R)-3-Hydroxybutanoyl-CoA (R03276, EC 5.1.2.3). Catalysed by 3-hydroxyacyl-CoA dehydrogenase / enoyl-CoA hydratase / 3-hydroxybutyryl-CoA epimerase: R5R33_16335; 3-hydroxyacyl-CoA dehydrogenase / enoyl-CoA hydratase / 3-hydroxybutyryl-CoA epimerase / enoyl-CoA isomerase: fadB.
  Glutaryl-CoA => Crotonoyl-CoA. Glutaryl-CoA + FAD <=> FADH2 + Crotonoyl-CoA + CO2 (R02487, EC 1.3.8.6). Catalysed by glutaryl-CoA dehydrogenase: R5R33_01160.
  cis,cis-3,6-Dodecadienoyl-CoA <=> trans,cis-Lauro-2,6-dienoyl-CoA (R04756, EC 5.3.3.8). Catalysed by 3-hydroxyacyl-CoA dehydrogenase / enoyl-CoA hydratase / 3-hydroxybutyryl-CoA epimerase / enoyl-CoA isomerase: fadB.
  Primary alcohol <=> Aldehyde. Primary alcohol + NAD+ <=> Aldehyde + NADH + H+ (R00623, EC 1.1.1.1). Catalysed by alcohol dehydrogenase: R5R33_08975; S-(hydroxymethyl)glutathione dehydrogenase / alcohol dehydrogenase: R5R33_12685.
  Aldehyde <=> Fatty acid. Aldehyde + NAD+ + H2O <=> Fatty acid + NADH + H+ (R00631, EC 1.2.1.3). Catalysed by aldehyde dehydrogenase (NAD+): R5R33_03785.
  Oxidized rubredoxin => Reduced rubredoxin. 2 Reduced rubredoxin + NAD+ + H+ <=> 2 Oxidized rubredoxin + NADH (R02000, EC 1.18.1.1). Catalysed by rubredoxin---NAD+ reductase: R5R33_14665, R5R33_01810.

## Modules complete in this genome
  beta-Oxidation, acyl-CoA synthesis (M00086)
  beta-Oxidation (M00087)
